A KEGG organism pathway
Organism: Otolemur garnettii (small-eared galago) (Eukaryotes > Animals > Mammals > Primates)
The steps and any description are KEGG's general ones. This genome's genes are matched to them by orthology.

Interactions and regulation (reference wiring, genes placed by orthology)
  Key: -> activation, -| inhibition, => induced expression, =| repressed expression, --- binding, -+- dissociation, ..> indirect effect, -/- lost interaction, ... state change.
  1-Acyl-sn-glycerol 3-phosphate -> LPAR1/LPAR2/LPAR5
  LPAR1/LPAR2/LPAR5 -> GNA12/GNA13
  GNA12/GNA13 -> ARHGEF1/ARHGEF12
  ARHGEF1/ARHGEF12 -> RHOA
  RHOA -> ROCK1/ROCK2; DIAPH1/DIAPH2
  RHOA -| RAC1/RAC2/RAC3
  RAC1/RAC2/RAC3 -> IQGAP1/IQGAP3/IQGAP2; BAIAP2; PAK1 group (PAK1, PAK2, PAK3, PAK4, PAK5, 100946163 [PAK3], 100951458 [PAK6])
  RAC1/RAC2/RAC3 -| the complex of ABI2 + NCKAP1L/NCKAP1 + CYFIP2/CYFIP1
  PAK1 group phosphorylates ARHGEF6/ARHGEF7 and LIMK1/LIMK2
  PAK1 group -| MYLK2/MYLK3/MYLK (phosphorylation)
  ARHGEF6/ARHGEF7 -> GIT1; RAC1/RAC2/RAC3
  ARHGEF6/ARHGEF7 -| ARHGEF1/ARHGEF12
  GIT1 -| PXN
  MYLK2/MYLK3/MYLK phosphorylates MYL2 group (MYL2, MYL5, MYL7, MYL9, MYL10, MYL11, 100948059 [MYL12], 100948786 [MYL12], 100962371 [MYL12])
  LIMK1/LIMK2 -| CFL1/CFL2 (phosphorylation)
  the complex of ABI2 + NCKAP1L/NCKAP1 + CYFIP2/CYFIP1 -| the complex of WASF1 + BRK1
  the complex of WASF1 + BRK1 -> ACTR2 group (ACTR2, ACTR3B, ARPC1B, ARPC1A, ARPC2, ARPC3, ARPC5L, ARPC5, 100948324 [ACTR3])
  BAIAP2 -> WASF2
  WASF2 -> ACTR2 group
  ROCK1/ROCK2 -> MYL2 group
  ROCK1/ROCK2 phosphorylates SLC9A1, PIP5K1A group (PIP5K1A, PIP5K1C, PIP5K1B, PIP4K2A, PIP4K2C, PIP4K2B, PIKFYVE, 100960689 [PIP5K]) and LIMK1/LIMK2
  ROCK1/ROCK2 -| PPP1CA group (PPP1CA, PPP1CB, PPP1R12A, PPP1R12C, 100945379 [PPP1C]) (phosphorylation)
  PIP5K1A group is linked to VCL and ACTN1/ACTN4 via 1-Phosphatidyl-D-myo-inositol 4,5-bisphosphate/1-Phosphatidyl-1D-myo-inositol 3,4-bisphosphate
  SLC9A1 -> EZR/RDX/MSN
  PPP1CA group -| MYL2 group (dephosphorylation)
  DIAPH1/DIAPH2 -> PFN4 group (PFN4, PFN3, PFN1, PFN2)
  CXCL12 -> CXCR4
  CXCR4 -> GNA12/GNA13
  F2 -> F2R
  F2R -> GNA12/GNA13
  INS -> INSRR group (INSRR, EGFR, FGFR1, FGFR2, FGFR3, FGFR4, PDGFRA, PDGFRB)
  INSRR group -> SOS2/SOS1
  SOS2/SOS1 -> HRAS group (HRAS, KRAS, NRAS, RRAS, RRAS2, MRAS)
  HRAS group -> ARAF group (ARAF, BRAF, RAF1, MOS); PIK3CB group (PIK3CB, PIK3CD, PIK3CA, PIK3R1, PIK3R3, PIK3R2); ARHGEF6
  ARAF group phosphorylates MAP2K1/MAP2K2
  MAP2K1/MAP2K2 phosphorylates MAPK1/MAPK3
  MAPK1/MAPK3 -| ROCK1/ROCK2 (phosphorylation)
  ARHGEF6 -> RAC1/RAC2/RAC3
  EGF group (EGF, FGF1, FGF2, FGF8, FGF5, FGF17, FGF7, FGF18, FGF16, FGF10, FGF22, FGF4, FGF3, FGF6, FGF9, FGF20, FGF19, FGF21, FGF23, PDGFA, PDGFB, PDGFD, PDGFC) -> INSRR group
  FN1 -> ITGA1 group (ITGA1, ITGA2, ITGA2B, ITGA3, ITGA4, ITGA5, ITGA6, ITGA7, ITGA8, ITGA9, ITGA10, ITGA11, ITGAV, ITGAL, ITGAM, ITGAX, ITGAD, ITGAE, ITGB1, ITGB2, ITGB3, ITGB4, ITGB5, ITGB6, ITGB7, ITGB8, 100965552 [ITGB2])
  ITGA1 group -> SRC; the complex of CRKL/CRK + BCAR1 + PTK2
  SRC phosphorylates ARHGAP35
  ARHGAP35 -| RHOA
  the complex of CRKL/CRK + BCAR1 + PTK2 -> DOCK1
  DOCK1 -> RAC1/RAC2/RAC3
  Acetylcholine -> BDKRB1 group (BDKRB1, BDKRB2, CHRM1, CHRM2, CHRM3, CHRM4, CHRM5)
  BDKRB1 group -> GNG12/GNG14
  GNG12/GNG14 -> FGD1/FGD3; PAK1 group
  FGD1/FGD3 -> CDC42/100947706 [CDC42]
  CDC42/100947706 [CDC42] -> PAK1 group; IQGAP1/IQGAP3/IQGAP2; DIAPH3; WASL
  DIAPH3 -> BAIAP2
  BAIAP2 -> ENAH
  WASL -> ACTR2 group
  KNG1 -> BDKRB1 group
  C5 group (C5, C6, C7, C8A, C8B, C8G, C9) -> AKT1/AKT3/AKT2
  AKT1/AKT3/AKT2 -> RGCC (phosphorylation)
  RGCC -> RHOA
  VAV1 group (VAV1, VAV2, VAV3, TIAM1) is linked to PIK3CB group via Phosphatidylinositol-3,4,5-trisphosphate
  VAV1 group -> RAC1/RAC2/RAC3
  APC/APC2 -> ARHGEF4/SPATA13
  ARHGEF4/SPATA13 -> RAC1/RAC2/RAC3
  ACTG1/ACTB/100966429 [ACTB_G1] --- ACTR2 group
  CYRIB/CYRIA -| RAC1/RAC2/RAC3
  ACTG1/ACTB/100966429 [ACTB_G1] --- CFL1/CFL2; PFN4 group; TMSB4X/100953997 [TMSB4]
  SSH2/SSH3/SSH1 dephosphorylates CFL1/CFL2
  MYH14 group (MYH14, MYH10, MYH11, MYH9) --- ACTG1/ACTB/100966429 [ACTB_G1]; MYL2 group
  VCL is linked to PIP5K1A group via 1-Phosphatidyl-D-myo-inositol 4,5-bisphosphate/1-Phosphatidyl-1D-myo-inositol 3,4-bisphosphate
  PIP5K1A group -| SCIN/GSN

Genes
  PIP5K1A (100940352): phosphatidylinositol 4-phosphate 5-kinase type-1 alpha isoform X2 [K00889; EC 2.7.1.68]
  MYL9 (100940607): myosin regulatory light polypeptide 9 [K12755]
  F2R (100940909): proteinase-activated receptor 1 [K03914]
  FGF8 (100940920): fibroblast growth factor 8 isoform X4 [K04358]
  ITGA1 (100940990): integrin alpha-1 isoform X1 [K06480]
  RAF1 (100941062): RAF proto-oncogene serine/threonine-protein kinase isoform X1 [K04366; EC 2.7.11.1]
  SSH2 (100941171): protein phosphatase Slingshot homolog 2 isoform X4 [K05766; EC 3.1.3.16, 3.1.3.48]
  FGD1 (100941330): FYVE, RhoGEF and PH domain-containing protein 1 [K05720]
  VCL (100941404): vinculin isoform X1 [K05700]
  CHRM5 (100941460): muscarinic acetylcholine receptor M5 [K04133]
  ITGB5 (100941684): integrin beta-5 [K06588]
  SRC (100941865): proto-oncogene tyrosine-protein kinase Src [K05704; EC 2.7.10.2]
  PXN (100941877): paxillin isoform X1 [K05760]
  PPP1CA (100941909): serine/threonine-protein phosphatase PP1-alpha catalytic subunit [K06269; EC 3.1.3.16]
  PAK4 (100941945): serine/threonine-protein kinase PAK 4 [K05734; EC 2.7.11.1]
  LPAR2 (100942103): lysophosphatidic acid receptor 2 [K04291]
  GIT1 (100942105): ARF GTPase-activating protein GIT1 isoform X2 [K05737]
  DIAPH2 (100942245): protein diaphanous homolog 2 isoform X2 [K05741]
  FGF5 (100942388): fibroblast growth factor 5 [K04358]
  FGF2 (100942631): fibroblast growth factor 2 [K18497]
  MYH14 (100942664): myosin-14 isoform X2 [K10352]
  CHRM1 (100942748): muscarinic acetylcholine receptor M1 [K04129]
  SCIN (100942968): adseverin [K05768]
  SOS2 (100943020): son of sevenless homolog 2 [K03099]
  PIP4K2A (100943215): phosphatidylinositol 5-phosphate 4-kinase type-2 alpha [K00920; EC 2.7.1.149]
  ABI2 (100943306): abl interactor 2 [K05751]
  ENAH (100943336): protein enabled homolog isoform X1 [K05746]
  SSH3 (100943375): protein phosphatase Slingshot homolog 3 isoform X1 [K05766; EC 3.1.3.16, 3.1.3.48]
  PDGFB (100943395): platelet-derived growth factor subunit B [K17386]
  ARHGAP35 (100943600): rho GTPase-activating protein 35 [K05732]
  ARHGEF4 (100943681): rho guanine nucleotide exchange factor 4 [K05769]
  LIMK2 (100944489): LIM domain kinase 2 isoform X1 [K05744; EC 2.7.11.1]
  PDGFA (100944643): platelet-derived growth factor subunit A isoform X1 [K04359]
  ITGB2 (100944658): LOW QUALITY PROTEIN: integrin beta-2 [K06464]
  ARPC5L (100945228): actin-related protein 2/3 complex subunit 5-like protein [K05754]
  CXCR4 (100945275): C-X-C chemokine receptor type 4 [K04189]
  MYLK2 (100945351): myosin light chain kinase 2, skeletal/cardiac muscle [K00907; EC 2.7.11.18]
  100945379: serine\/threonine-protein phosphatase PP1-gamma catalytic subunit-like [K06269; EC 3.1.3.16]
  FGF17 (100945380): fibroblast growth factor 17 isoform X1 [K04358]
  LPAR1 (100945428): lysophosphatidic acid receptor 1 [K04289]
  IQGAP3 (100945596): ras GTPase-activating-like protein IQGAP3 [K05767]
  LIMK1 (100945796): LIM domain kinase 1 isoform X1 [K05743; EC 2.7.11.1]
  ITGAV (100945899): integrin alpha-V [K06487]
  ITGA9 (100945936): integrin alpha-9 [K06585]
  AKT1 (100945977): RAC-alpha serine/threonine-protein kinase [K04456; EC 2.7.11.1]
  MOS (100946010): proto-oncogene serine/threonine-protein kinase mos [K04367; EC 2.7.11.1]
  100946163: LOW QUALITY PROTEIN: serine\/threonine-protein kinase PAK 3-like [K05733; EC 2.7.11.1]
  ACTR2 (100946192): actin-related protein 2 [K17260]
  CXCL12 (100946548): stromal cell-derived factor 1 [K10031]
  PIK3CB (100947138): phosphatidylinositol 4,5-bisphosphate 3-kinase catalytic subunit beta isoform [K00922; EC 2.7.1.153]
  VAV1 (100947275): proto-oncogene vav isoform X1 [K05730]
  FGF7 (100947419): fibroblast growth factor 7 [K04358]
  100947706: cell division control protein 42 homolog [K04393]
  FGF21 (100947735): fibroblast growth factor 21 [K22429]
  ARAF (100947929): serine/threonine-protein kinase A-Raf [K08845; EC 2.7.11.1]
  FGF18 (100948029): fibroblast growth factor 18 [K04358]
  100948059: myosin regulatory light chain 12B [K12757]
  FN1 (100948167): fibronectin isoform X2 [K05717]
  RRAS (100948262): ras-related protein R-Ras [K07829]
  RAC3 (100948274): ras-related C3 botulinum toxin substrate 3 [K07861]
  100948324: LOW QUALITY PROTEIN: actin-related protein 3 [K18584]
  ACTR3B (100948421): actin-related protein 3B isoform X1 [K18584]
  100948786: myosin regulatory light polypeptide 9-like [K12757]
  C7 (100948835): complement component C7 [K03996]
  SLC9A1 (100948977): sodium/hydrogen exchanger 1 [K05742]
  ITGB3 (100949430): integrin beta-3 [K06493]
  ITGA2 (100949511): integrin alpha-2 [K06481]
  NRAS (100949583): GTPase NRas isoform X1 [K07828]
  ITGAD (100949585): integrin alpha-D [K06594]
  ARHGEF7 (100949716): rho guanine nucleotide exchange factor 7 isoform X1 [K13710]
  PIK3R1 (100949858): phosphatidylinositol 3-kinase regulatory subunit alpha isoform X1 [K02649]
  ITGAX (100949901): integrin alpha-X [K06462]
  ITGAM (100950220): integrin alpha-M isoform X1 [K06461]
  TIAM1 (100950232): T-lymphoma invasion and metastasis-inducing protein 1 isoform X1 [K05731]
  PAK1 (100950236): serine/threonine-protein kinase PAK 1 [K04409; EC 2.7.11.1]
  APC (100950293): adenomatous polyposis coli protein isoform X1 [K02085]
  EGFR (100950302): epidermal growth factor receptor isoform X1 [K04361; EC 2.7.10.1]
  GNG12 (100950477): guanine nucleotide-binding protein G(I)/G(S)/G(O) subunit gamma-12 [K04347]
  ARPC5 (100950493): actin-related protein 2/3 complex subunit 5 [K05754]
  PIP5K1C (100950519): phosphatidylinositol 4-phosphate 5-kinase type-1 gamma isoform X1 [K00889; EC 2.7.1.68]
  DIAPH1 (100950559): protein diaphanous homolog 1 [K05740]
  VAV2 (100950628): guanine nucleotide exchange factor VAV2 isoform X1 [K05730]
  ARPC3 (100950633): actin-related protein 2/3 complex subunit 3 [K05756]
  C8G (100950742): complement component C8 gamma chain isoform X1 [K03999]
  ITGA3 (100950802): integrin alpha-3 [K06482]
  ITGB6 (100950946): integrin beta-6 isoform X2 [K06589]
  CDC42 (100950992): cell division control protein 42 homolog [K04393]
  PAK5 (100951027): serine/threonine-protein kinase PAK 5 [K05736; EC 2.7.11.1]
  ARHGEF1 (100951083): rho guanine nucleotide exchange factor 1 [K12330]
  CRKL (100951208): crk-like protein [K04438]
  ITGA5 (100951353): integrin alpha-5 isoform X1 [K06484]
  RAC1 (100951369): ras-related C3 botulinum toxin substrate 1 [K04392]
  WASF2 (100951401): wiskott-Aldrich syndrome protein family member 2 [K05748]
  100951458: serine\/threonine-protein kinase PAK 6 isoform X1 [K05735; EC 2.7.11.1]
  MAPK1 (100951533): mitogen-activated protein kinase 1 [K04371; EC 2.7.11.24]
  PDGFRB (100951606): platelet-derived growth factor receptor beta isoform X1 [K05089; EC 2.7.10.1]
  HRAS (100951644): GTPase HRas isoform X1 [K02833]
  ITGA2B (100951652): integrin alpha-IIb [K06476]
  PAK3 (100951847): serine/threonine-protein kinase PAK 3 isoform X4 [K05733; EC 2.7.11.1]
  NCKAP1L (100951983): nck-associated protein 1-like [K05750]
  KNG1 (100952099): kininogen-1 isoform X5 [K03898]
  MYH10 (100952189): myosin-10 isoform X2 [K10352]
  NCKAP1 (100952415): nck-associated protein 1 isoform X1 [K05750]
  FGD3 (100952433): FYVE, RhoGEF and PH domain-containing protein 3 isoform X1 [K05722]
  PIK3R3 (100952580): phosphatidylinositol 3-kinase regulatory subunit gamma isoform X2 [K02649]
  BRK1 (100952589): protein BRICK1 [K05752]
  CYRIB (100952669): protein FAM49B isoform X1 [K27976]
  ITGA8 (100952704): integrin alpha-8 [K06584]
  FGFR2 (100952813): fibroblast growth factor receptor 2 isoform X1 [K05093; EC 2.7.10.1]
  CHRM2 (100952938): muscarinic acetylcholine receptor M2 [K04130]
  ITGB4 (100953017): LOW QUALITY PROTEIN: integrin beta-4 [K06525]
  KRAS (100953050): GTPase KRas isoform X3 [K07827]
  FGF16 (100953298): fibroblast growth factor 16 [K04358]
  ROCK2 (100953342): rho-associated protein kinase 2 isoform X2 [K17388; EC 2.7.11.39]
  PIK3CD (100953367): phosphatidylinositol 4,5-bisphosphate 3-kinase catalytic subunit delta isoform [K00922; EC 2.7.1.153]
  ARPC1B (100953817): actin-related protein 2/3 complex subunit 1B [K05757]
  ACTG1 (100953854): actin, cytoplasmic 2 [K05692]
  ARPC2 (100953949): actin-related protein 2/3 complex subunit 2 [K05758]
  PFN4 (100953981): profilin-4 [K05759]
  RGCC (100953991): regulator of cell cycle RGCC [K26108]
  100953997: thymosin beta-4 [K05764]
  MYLK3 (100954101): myosin light chain kinase 3 [K00907; EC 2.7.11.18]
  PIK3CA (100954109): phosphatidylinositol 4,5-bisphosphate 3-kinase catalytic subunit alpha isoform [K00922; EC 2.7.1.153]
  ARPC1A (100954135): actin-related protein 2/3 complex subunit 1A [K05757]
  FGF10 (100954515): fibroblast growth factor 10 [K04358]
  MYL2 (100954524): myosin regulatory light chain 2, ventricular/cardiac muscle isoform [K10351]
  MYL7 (100954531): myosin regulatory light chain 2, atrial isoform isoform X1 [K12754]
  RHOA (100954771): transforming protein RhoA [K04513]
  BAIAP2 (100954799): brain-specific angiogenesis inhibitor 1-associated protein 2 isoform X3 [K05627]
  LPAR5 (100954954): lysophosphatidic acid receptor 5 [K08390]
  EZR (100955030): ezrin isoform X1 [K08007]
  IQGAP2 (100955206): ras GTPase-activating-like protein IQGAP2 [K05767]
  AKT3 (100955276): RAC-gamma serine/threonine-protein kinase [K04456; EC 2.7.11.1]
  BRAF (100955336): serine/threonine-protein kinase B-raf isoform X1 [K04365; EC 2.7.11.1]
  BCAR1 (100955552): breast cancer anti-estrogen resistance protein 1 isoform X1 [K05726]
  MYLK (100955570): myosin light chain kinase, smooth muscle isoform X1 [K00907; EC 2.7.11.18]
  PPP1R12A (100955707): protein phosphatase 1 regulatory subunit 12A isoform X1 [K06270]
  ITGB1 (100955745): integrin beta-1 isoform X1 [K05719]
  ITGA4 (100955762): integrin alpha-4 [K06483]
  ITGA10 (100955879): integrin alpha-10 isoform X1 [K06586]
  MAP2K2 (100956072): dual specificity mitogen-activated protein kinase kinase 2 isoform X2 [K04369; EC 2.7.12.2]
  GNA12 (100956403): guanine nucleotide-binding protein subunit alpha-12 [K04346]
  RDX (100956512): radixin isoform X1 [K05762]
  CYRIA (100956794): protein FAM49A isoform X1 [K27976]
  PIK3R2 (100956838): phosphatidylinositol 3-kinase regulatory subunit beta isoform X1 [K02649]
  PIP4K2C (100956911): phosphatidylinositol 5-phosphate 4-kinase type-2 gamma [K00920; EC 2.7.1.149]
  CYFIP2 (100956957): cytoplasmic FMR1-interacting protein 2 [K05749]
  RAC2 (100957182): ras-related C3 botulinum toxin substrate 2 [K07860]
  MAPK3 (100957343): mitogen-activated protein kinase 3 [K04371; EC 2.7.11.24]
  ARHGEF12 (100957349): rho guanine nucleotide exchange factor 12 isoform X2 [K07532]
  SSH1 (100957523): protein phosphatase Slingshot homolog 1 [K05766; EC 3.1.3.16, 3.1.3.48]
  CHRM4 (100957661): muscarinic acetylcholine receptor M4 [K04132]
  FGFR4 (100957667): fibroblast growth factor receptor 4 isoform X4 [K05095; EC 2.7.10.1]
  MYL10 (100957861): myosin regulatory light chain 10 [K12756]
  WASF1 (100957887): wiskott-Aldrich syndrome protein family member 1 [K05753]
  PIP5K1B (100957895): phosphatidylinositol 4-phosphate 5-kinase type-1 beta [K00889; EC 2.7.1.68]
  FGF23 (100958098): fibroblast growth factor 23 [K22428]
  INS (100958310): insulin isoform X1 [K04526]
  SOS1 (100958517): son of sevenless homolog 1 isoform X1 [K03099]
  FGF22 (100958585): fibroblast growth factor 22 [K04358]
  FGF4 (100958629): fibroblast growth factor 4 [K04358]
  CRK (100958636): adapter molecule crk isoform X1 [K04438]
  RRAS2 (100958945): ras-related protein R-Ras2 [K07830]
  CHRM3 (100958960): muscarinic acetylcholine receptor M3 [K04131]
  DIAPH3 (100959122): protein diaphanous homolog 3 isoform X1 [K05745]
  MYH11 (100959225): myosin-11 isoform X2 [K10352]
  IQGAP1 (100959408): ras GTPase-activating-like protein IQGAP1 [K16848]
  EGF (100959686): pro-epidermal growth factor [K04357]
  F2 (100959798): prothrombin [K01313; EC 3.4.21.5]
  AKT2 (100959825): RAC-beta serine/threonine-protein kinase isoform X1 [K04456; EC 2.7.11.1]
  MAP2K1 (100959926): dual specificity mitogen-activated protein kinase kinase 1 [K04368; EC 2.7.12.2]
  PPP1CB (100960152): serine/threonine-protein phosphatase PP1-beta catalytic subunit [K06269; EC 3.1.3.16]
  PIP4K2B (100960450): phosphatidylinositol 5-phosphate 4-kinase type-2 beta [K00920; EC 2.7.1.149]
  PFN3 (100960556): profilin-3 [K05759]
  ITGB8 (100960579): integrin beta-8 isoform X1 [K06591]
  100960689: phosphatidylinositol 4-phosphate 5-kinase type-1 alpha-like [K00889; EC 2.7.1.68]
  FGFR1 (100960708): fibroblast growth factor receptor 1 isoform X1 [K04362; EC 2.7.10.1]
  ACTB (100960800): actin, cytoplasmic 1 [K05692]
  FGF3 (100960938): fibroblast growth factor 3 [K04358]
  CFL1 (100960940): cofilin-1 [K05765]
  GSN (100960968): gelsolin isoform X1 [K05768]
  FGF6 (100961245): fibroblast growth factor 6 [K04358]
  FGF19 (100961253): fibroblast growth factor 19 [K22603]
  PDGFRA (100961338): platelet-derived growth factor receptor alpha [K04363; EC 2.7.10.1]
  PIKFYVE (100961500): 1-phosphatidylinositol 3-phosphate 5-kinase isoform X4 [K00921; EC 2.7.1.150]
  ACTN1 (100961668): alpha-actinin-1 isoform X1 [K05699]
  C5 (100961815): complement C5 isoform X1 [K03994]
  PFN1 (100961857): profilin-1 [K05759]
  ITGA7 (100961952): integrin alpha-7 isoform X1 [K06583]
  FGFR3 (100962219): fibroblast growth factor receptor 3 [K05094; EC 2.7.10.1]
  100962371: myosin regulatory light polypeptide 9-like isoform X1 [K12757]
  PTK2 (100962373): focal adhesion kinase 1 isoform X2 [K05725; EC 2.7.10.2]
  FGF9 (100962391): fibroblast growth factor 9 [K04358]
  ITGA6 (100962528): integrin alpha-6 [K06485]
  PDGFD (100962660): platelet-derived growth factor D [K05450]
  BDKRB2 (100962856): B2 bradykinin receptor [K03916]
  CFL2 (100962991): cofilin-2 [K05765]
  C9 (100962993): complement component C9 [K04000]
  MYH9 (100963041): myosin-9 [K10352]
  DOCK1 (100963112): dedicator of cytokinesis protein 1 [K13708]
  PPP1R12C (100963170): protein phosphatase 1 regulatory subunit 12C isoform X1 [K17457]
  BDKRB1 (100963177): B1 bradykinin receptor [K03915]
  C8A (100963210): complement component C8 alpha chain [K03997]
  VAV3 (100963265): guanine nucleotide exchange factor VAV3 [K05730]
  ITGAL (100963323): integrin alpha-L isoform X1 [K05718]
  ITGB7 (100963518): integrin beta-7 [K06590]
  C8B (100963531): complement component C8 beta chain isoform X1 [K03998]
  GNA13 (100963709): guanine nucleotide-binding protein subunit alpha-13 [K04639]
  ACTN4 (100964271): alpha-actinin-4 isoform X1 [K05699]
  PDGFC (100964580): platelet-derived growth factor C [K05450]
  PFN2 (100964647): profilin-2 isoform X1 [K05759]
  ITGAE (100964721): integrin alpha-E [K06524]
  FGF20 (100964809): fibroblast growth factor 20 [K04358]
  ROCK1 (100964845): rho-associated protein kinase 1 [K04514; EC 2.7.11.39]
  ARHGEF6 (100964965): rho guanine nucleotide exchange factor 6 isoform X1 [K05729]
  C6 (100965204): complement component C6 [K03995]
  SPATA13 (100965320): spermatogenesis-associated protein 13 isoform X1 [K05769]
  MSN (100965374): moesin isoform X1 [K05763]
  ITGA11 (100965465): integrin alpha-11 [K06587]
  100965552: LOW QUALITY PROTEIN: integrin beta-2-like [K06464]
  MYL11 (100965853): myosin regulatory light chain 2, skeletal muscle isoform [K12758]
  TMSB4X (100966053): thymosin beta-4 [K05764]
  FGF1 (100966077): fibroblast growth factor 1 [K18496]
  WASL (100966250): neural Wiskott-Aldrich syndrome protein isoform X1 [K23612]
  APC2 (100966348): adenomatous polyposis coli protein 2 isoform X1 [K02085]
  100966429: actin, cytoplasmic 1-like [K05692]
  CYFIP1 (100966722): cytoplasmic FMR1-interacting protein 1 isoform X1 [K05749]
  INSRR (100967004): insulin receptor-related protein [K05086; EC 2.7.10.1]
  PAK2 (100967098): serine/threonine-protein kinase PAK 2 [K04410; EC 2.7.11.1]
  MRAS (100967191): ras-related protein M-Ras [K07831]
  MYL5 (105888131): myosin light chain 5 [K12753]
  GNG14 (111727847): LOW QUALITY PROTEIN: putative guanine nucleotide-binding protein G(I)/G(S)/G(O) subunit gamma-14 [K04347]

Compounds on the reference map, across all species
1-Acyl-sn-glycerol 3-phosphate; Acetylcholine; 1-Phosphatidyl-D-myo-inositol 4,5-bisphosphate; Phosphatidylinositol-3,4,5-trisphosphate; 1-Phosphatidyl-1D-myo-inositol 3,4-bisphosphate

Name of this pathway: Regulation of actin cytoskeleton - Otolemur garnettii (small-eared galago)
KEGG pathway oga04810
Class: Cellular Processes > Cell motility

Related pathways
  MAPK signaling pathway; Focal adhesion; Adherens junction
